Gene expression (Transcription)

Organism: Mus musculus
Source: Reactome R-MMU-74160; GO: DNA-templated transcription (GO:0006351)

Inferred computationally, by protein orthology, from the curated human pathway; names of forms and residue numbers follow that pathway's proteins.

Sub-pathways:
- Epigenetic regulation of gene expression
- RNA Polymerase II Transcription
- RNA Polymerase III Transcription
- Transcription from mitochondrial promoters
- RNA Polymerase I Transcription
- Gene Silencing by RNA

Members (sub-pathways included) (1009): AI987944, AU041133, Abl1, Actg1, Actl6a, Actl6b, Adrm1, Aebp2, Aff4, Ago1, Ago2, Ago3, Ago4, Akap8l, Akt1, Akt2, Akt3, Ar, Arid1a, Arid1b, Arnt, Arnt2, Ash2l, Atad2, Atf7ip, Atm, Atp1b4, Atr, Atrip, Atxn3, Aurka, Aurkb, Auts2, B020011L13Rik, Banp, Bard1, Bax, Baz1b, Bdp1, Blm, Bmal1, Bmi1, Bnip3l, Bod1l, Brca1, Brd1, Brd7, Brf1, Brf2, Brip1, Brpf1, Brpf3, Btg2, COX1, COX2, COX3, Casp2, Cavin1, Cbfb, Cbx2, Cbx3, Cbx4, Cbx6, Cbx8, Ccna1, Ccna2, Ccnb1, Ccnc, Ccnd1, Ccnd2, Ccnd3, Ccne1, Ccne2, Ccng1, Ccnh, Ccnk, Ccnt1, Ccnt2, Cdc25c, Cdc73, Cdk1, Cdk12, Cdk13, Cdk2, Cdk4, Cdk5, Cdk5r1, Cdk6, Cdk7, Cdk8, Cdk9, Cdkn1a, Cdkn1b, Cga, Chd3, Chd4, Chek1, Chek2, Chm, Cited1, Cited2, Cited4, Clp1, Cnot1, Cnot10, Cnot11, Cnot12, Cnot2, Cnot3, Cnot4, Cnot6, Cnot6l, Cnot7, Cnot8, Cnot9, Cox4i1, Cox4i2, Cox5a, Cox5b, Cox6a1, Cox6a2, Cox6b1, Cox6b2, Cox6c, Cox7a1, Cox7a2, Cox7a2l, Cox7b, Cox7c, Cox8a, Cox8c, Coxfa4, Cpap, Cpsf1, Cpsf2, Cpsf3, Cpsf4, Cpsf6, Cpsf7, Cradd, Crcp, Crebbp, Csnk2a1, Csnk2a2, Csnk2b, Cstf1, Cstf2, Cstf2t, Cstf3, Ctdp1, Ctnnb1, Ctr9, Ctsk, Ctsl, Cul1, Cxxc1, Cycs, Daxx, Ddit4, Ddx21, Dek, Dicer1, Dna2, Dnmt1, Dnmt3a, Dnmt3b, Dr1, Dyrk2, E2f4, E2f5, E2f6, E2f7, E2f8, E9PX85, Eaf1, Eaf2, Eed, Ehmt1, Ehmt2, Elf1, Elf2, Ell, Ell2, Ell3, Eloa, Elob, Eloc, Ep300, Epc1, Ercc2, Ercc3, Ercc6, Esr1, Esr2, Esrra, Esrrb, Esrrg, Exo1, Ezh1, Ezh2, Ezhip, Fip1l1, Foxg1, Foxo1, Foxo3, Foxo4, Foxo6, Foxp3, Furin, G6pdx, Gadd45a, Gata1, Gata2, Gata3, Gatad2a, Gatad2b, Gls, Gls2, Gm10033, Gm14295, Gm14325, Gm14412, Gm14444, Gm19965, Gm3604, Gm45871, Gm4924, Gm5141, Gm6710, Gm7072, Gpi1, Gps2, Gpx2, Gsk3b, Gsr, Gtf2a1, Gtf2a2, Gtf2b, Gtf2e1, Gtf2e2, Gtf2f1, Gtf2f2, Gtf2h1, Gtf2h2, Gtf2h3, Gtf2h4, Gtf2h5, Gtf3a, Gtf3c1, Gtf3c2, Gtf3c3, Gtf3c4, Gtf3c5, Gtf3c6, H2ab1, H2ab2, H2ab3, H2ac1, H2ac10, H2ac11, H2ac12, H2ac13, H2ac15, H2ac20, H2ac22, H2ac23, H2ac4, H2ac6, H2ac7, H2ac8, H2aj, H2ax, H2az2, H2bc1, H2bc12, H2bc18, H2bc21, H2bc22, H2bc26, H2bc27, H2bc3, H2bc4, H2bc7, H2bc9, H3-3a, H3c1, H3c2, H4c1, Hcfc1, Hcfc2, Hdac1, Hdac10, Hdac11, Hdac2, Hdac3, Hdac4, Hdac5, Hdac6, Hdac7, Hdac8, Higd1c, Hipk1, Hipk2, Hist1h2ap, Hist2h2aa1, Hnf4a, Hnf4g, Hus1, Ice1, Ice2, Igfbp3, Ing2, Ing5, Ints1, Ints10, Ints11, Ints12, Ints13, Ints14, Ints2, Ints3, Ints4, Ints5, Ints6, Ints7, Ints8, Ints9, Ipo8, Itch, Iws1, Jarid2, Jmy, Kansl1, Kansl2, Kansl3, Kat14, Kat2a, Kat2b, Kat5, Kat6a, Kat8, Kctd1, Kdm5b, Kdm6a, Kmt2a, Kmt2b, Kmt2c, Kmt2d, Kmt5a, Krabd3, L3mbtl1, L3mbtl2, Lamtor1, Lamtor2, Lamtor3, Lamtor4, Lamtor5, Lbr, Ldb1, Lef1, Leo1, Lhb, Lmo1, Lmo2, Lsm10, Lsm11, Maged1, Maml1, Maml2, Maml3, Mamld1, Map2k6, Mapk1, Mapk11, Mapk14, Mapk3, Mapkap1, Mapkapk5, Max, Mbd3, Mbip, Mcrs1, Mdm2, Mdm4, Meaf6, Mecp2, Med1, Men1, Mga, Mllt1, Mllt3, Mlst8, Mnat1, Mre11a, Mta1, Mta2, Mta3, Mterf1b, Mtf2, Mtor, Mybbp1a, Myc, Myo1c, Nabp1, Nabp2, Nbn, Ncbp1, Ncbp2, Ncoa6, Ncor1, Ncor2, Nedd4l, Nek4, Nelfa, Nelfb, Nelfcd, Nelfe, Noc2l, Notch1, Notch3, Notch4, Npas4, Npm1, Nr0b1, Nr0b2, Nr1d1, Nr1d2, Nr1h2, Nr1h3, Nr1h4, Nr1i2, Nr1i3, Nr2c1, Nr2c2, Nr2e1, Nr2e3, Nr2f1, Nr2f6, Nr3c1, Nr3c2, Nr4a1, Nr4a2, Nr4a3, Nr5a1, Nr5a2, Nr6a1, Nrbf2, Nuak1, Nudt21, Ogt, Pabpn1, Paf1, Pagr1a, Papola, Parp1, Pax5, Paxip1, Pbrm1, Pcf11, Pcgf2, Pcgf5, Pcgf6, Pcna, Pdpk1, Pgr, Phax, Phc1, Phc2, Phc3, Phf1, Phf19, Phf20, Phf20l1, Pidd1, Pin1, Pip4k2a, Pip4k2b, Pip4k2c, Pip4p1, Plk2, Plk3, Pml, Polr1a, Polr1b, Polr1c, Polr1e, Polr1f, Polr1g, Polr1h, Polr2a, Polr2b, Polr2c, Polr2d, Polr2e, Polr2f, Polr2g, Polr2h, Polr2i, Polr2j, Polr2k, Polr2l, Polr3a, Polr3b, Polr3c, Polr3d, Polr3e, Polr3f, Polr3g, Polr3gl, Polr3h, Polrmt, Pou2f1, Pou2f2, Pou4f1, Pou4f2, Ppara, Ppard, Pparg, Ppm1a, Ppm1d, Ppp1r13b, Ppp1r13l, Ppp2ca, Ppp2cb, Ppp2r1a, Ppp2r1b, Ppp2r5c, Prdm9, Prdx1, Prdx2, Prdx5, Prelid1, Prelid3a, Prkaa1, Prkaa2, Prkab1, Prkab2, Prkag1, Prkag2, Prkag3, Prkra, Prmt1, Prmt5, Prmt6, Prr5, Psip1, Psma1, Psma2, Psma3, Psma4, Psma5, Psma6, Psma7, Psmb1, Psmb2, Psmb3, Psmb4, Psmb5, Psmb6, Psmb7, Psmc1, Psmc2, Psmc3, Psmc4, Psmc5, Psmc6, Psmd1, Psmd11, Psmd12, Psmd13, Psmd14, Psmd2, Psmd3, Psmd6, Psmd7, Psmd8, Ptpn11, Rabggta, Rabggtb, Rad1, Rad17, Rad50, Rad9a, Rad9b, Ran, Rara, Rarb, Rarg, Rbbp4, Rbbp5, Rbbp7, Rbbp8, Rbl1, Rbm14, Rbpj, Rbx1, Rex2, Rfc2, Rfc3, Rfc4, Rfc5, Rffl, Rheb, Rhno1, Rictor, Ring1, Rmi1, Rmi2, Rnf111, Rnf2, Rnf34, Rngtt, Rnmt, Rora, Rorb, Rorc, Rpa1, Rpa2, Rpa3, Rpap2, Rprd1a, Rprd1b, Rprd2, Rps27a, Rptor, Rraga, Rragb, Rragc, Rragd, Rrn3, Rsl1, Runx1, Runx2, Runx3, Rxra, Rxrb, Rxrg, Rybp, Scmh1, Serpinb13, Sesn1, Sesn2, Sesn3, Setd1a, Setd1b, Setdb1, Sf3b1, Sfn, Sgf29, Sgk1, Sin3a, Sin3b, Sirt1, Sirt3, Ski, Skic8, Skil, Skp1, Skp2, Slbp, Slc38a9, Smad1, Smad2, Smad3, Smad4, Smad7, Smarca2, Smarca4, Smarca5, Smarcb1, Smarcc1, Smarcc2, Smarcd1, Smarcd2, Smarcd3, Smarce1, Smurf1, Smurf2, Smyd2, Snapc1, Snapc2, Snapc3, Snapc4, Snapc5, Snrpb, Snrpd3, Snrpe, Snrpf, Snrpg, Snw1, Sox9, Sp1, Src, Srrt, Ssrp1, Ssu72, Steap3, Stk11, Stub1, Sumo1, Supt16, Supt4a, Supt5, Supt6, Suz12, Sympk, Tada2a, Tada3, Taf1, Taf10, Taf11, Taf12, Taf13, Taf15, Taf1a, Taf1b, Taf1c, Taf1d, Taf2, Taf3, Taf4, Taf4b, Taf5, Taf6, Taf7, Taf7l, Taf8, Taf9, Taf9b, Tal1, Tarbp2, Tasp1, Tbl1x, Tbl1xr1, Tbp, Tbx5, Tcea1, Tcf12, Tcf3, Tcf7, Tcf7l1, Tcf7l2, Tdg, Tead1, Tead2, Tead3, Tead4, Tfam, Tfap2a, Tfap2b, Tfap2c, Tfap2d, Tfap2e, Tfb2m, Tfdp1, Tfdp2, Tgfb1, Tgif1, Tgif2, Thra, Thrb, Tigar, Tmem219, Tnrc6a, Tnrc6b, Tnrc6c, Top3a, Topbp1, Tpx2, Triap1, Trim28, Trim33, Trp53, Trp53bp2, Trp53inp1, Trp53rkb, Trp63, Trp73, Tsc1, Tsc2, Tsn, Tsnax, Ttc5, Ttf1, Txn1, Txnrd1, Uba52, Ubb, Ubc, Ube2d1, Ube2d3, Ube2i, Ubtf, Usp2, Usp7, Usp9x, Vdr, Wdr33, Wdr5, Wdr82, Wrn, Wwox, Wwtr1, Yaf2, Yap1, Yeats2, Yeats4, Ywhab, Ywhae, Ywhag, Ywhah, Ywhaq, Ywhaz, Zc3h8, Zfhx3, Zfp1, Zfp101, Zfp110, Zfp112, Zfp113, Zfp119a, Zfp119b, Zfp12, Zfp120, Zfp13, Zfp14, Zfp141, Zfp160, Zfp169, Zfp175, Zfp180, Zfp184, Zfp189, Zfp202, Zfp212, Zfp213, Zfp235, Zfp248, Zfp263, Zfp267, Zfp268, Zfp27, Zfp273, Zfp275, Zfp28, Zfp282, Zfp286, Zfp30, Zfp300, Zfp317, Zfp324, Zfp334, Zfp35, Zfp354a, Zfp354b, Zfp354c, Zfp37, Zfp382, Zfp383, Zfp385a, Zfp386, Zfp39, Zfp398, Zfp418, Zfp420, Zfp426, Zfp429, Zfp445, Zfp446, Zfp454, Zfp455, Zfp456, Zfp457, Zfp458, Zfp46, Zfp473, Zfp493, Zfp53, Zfp534, Zfp54, Zfp551, Zfp558, Zfp566, Zfp58, Zfp582, Zfp583, Zfp595, Zfp600, Zfp605, Zfp606, Zfp61, Zfp612, Zfp617, Zfp619, Zfp641, Zfp647, Zfp65, Zfp655, Zfp661, Zfp664, Zfp667, Zfp672, Zfp677, Zfp688, Zfp689, Zfp69, Zfp691, Zfp703, Zfp704, Zfp706, Zfp708, Zfp709, Zfp710, Zfp712, Zfp715, Zfp719, Zfp729a, Zfp735, Zfp738, Zfp74, Zfp740, Zfp746, Zfp747, Zfp747l1, Zfp748, Zfp750, Zfp758, Zfp759, Zfp763, Zfp764, Zfp764l1, Zfp770, Zfp772, Zfp775, Zfp784, Zfp786, Zfp788, Zfp791, Zfp799, Zfp804b, Zfp808, Zfp81, Zfp811, Zfp819, Zfp820, Zfp825, Zfp839, Zfp84, Zfp846, Zfp85, Zfp867, Zfp87, Zfp871, Zfp872, Zfp874b, Zfp882, Zfp9, Zfp90, Zfp930, Zfp931, Zfp934, Zfp938, Zfp94, Zfp940, Zfp941, Zfp942, Zfp943, Zfp944, Zfp945, Zfp946, Zfp947, Zfp952, Zfp954, Zfp955a, Zfp955b, Zfp959, Zfp961, Zfp963, Zfp964, Zfp971, Zfp979, Zfp980, Zfp981, Zfp982, Zfp984, Zfp985, Zfp987, Zfp988, Zfp989, Zfp990, Zfp991, Zfp992, Zfp994, Zfp995, Zfpm1, Zik1, Zim1, Zkscan1, Zkscan14, Zkscan16, Zkscan17, Zkscan3, Zkscan4, Zkscan5, Zkscan6, Zkscan7, Zkscan8, Zscan25, Zzz3